A KEGG organism pathway
Organism: Rubripirellula lacrimiformis (Prokaryotes > Bacteria > Planctomycetota > Rubripirellula)
Projected from a reference pathway through KEGG orthologs, so not all of it need apply to this organism.
Only part of this genome's gene assignments is listed here.

## Reactions
  Isopenicillin N <=> Penicillin N (R04147, EC 5.1.1.17). Catalysed by isopenicillin-N epimerase: cefD (K227x_38360).

The pathway described above: Penicillin and cephalosporin biosynthesis - Rubripirellula lacrimiformis
KEGG pathway rlc00311
Class: Metabolism > Biosynthesis of other secondary metabolites

Penicillins (Penams) and cephalosporins (cephems) are beta-lactam antibiotics containing 6-aminopenicillanate (6-APA) and 7-aminocephalosporanate (7-ACA) nuclei, respectively. 6-APA and 7-ACA are key intermediates for a variety of semisynthetic penicillin and cephalosporin derivatives. Penicillins are produced only by fungi, while cephalosporins (including cephamycins) are produced by fungi and bacteria. Both antibiotics are synthesized from L-2-aminoadipate, L-cysteine and L-valine through a common pathway. It starts with the condensation of these three amino acids by the non-ribosomal peptide synthetase to form the tripeptide delta-(L-2-aminoadipyl)-L-cysteinyl-D-valine (ACV). The linear ACV tripeptide is then converted to bicyclic isopenicillin N by isopenicillin N synthase, in which the beta-lactam ring is formed. Isopenicillin N is the branch point of penicillin and cephalosporin pathways.
